Achromobacter xylosoxidans DDA01
================================

Carbohydrate-active enzymes of this genome, by CAZy family (locus or protein name [GenBank protein]).
Taxonomy ID: 85698
Lineage: cellular organisms; Bacteria; Pseudomonadati; Pseudomonadota; Betaproteobacteria; Burkholderiales; Alcaligenaceae; Achromobacter
Glycoside Hydrolases (GH) in 25 proteins; GlycosylTransferases (GT) in 51 proteins; Polysaccharide Lyases (PL) in 1 proteins; Carbohydrate Esterases (CE) in 3 proteins; Carbohydrate-Binding Modules (CBM) in 6 proteins

GH3 (1): SLH34_12100 (NagZ) [WPQ37557.1]
GH13 (3): SLH34_10215 (TreZ) [WPQ37200.1]; SLH34_10200 (TreS) [WPQ37197.1]; SLH34_10195 [WPQ37196.1]
GH15 (1): SLH34_11610 [WPQ37463.1]
GH23 (3): SLH34_14325 [WPQ37978.1]; SLH34_23555 [WPQ33579.1]; SLH34_18835 [WPQ32690.1]
GH23+CBM50+CBM50 (1): SLH34_24575 [WPQ33777.1]
GH24 (1): SLH34_27885 [WPQ34393.1]
GH31 (1): SLH34_25180 [WPQ33887.1]
GH73 (1): SLH34_01850 (FlgJ) [WPQ35614.1]
GH77 (1): SLH34_10220 (MalQ) [WPQ37201.1]
GH102 (1): SLH34_22395 [WPQ33359.1]
GH103 (3): SLH34_29625 (MltB) [WPQ34729.1]; SLH34_09225 [WPQ37013.1]; SLH34_29435 [WPQ34694.1]
GHnc (5): SLH34_12660 [WPQ37660.1]; SLH34_26515 [WPQ34135.1]; SLH34_22185 [WPQ33321.1]; SLH34_18495 [WPQ32625.1]; SLH34_02230 (MltG) [WPQ35688.1]
GT2 (12): SLH34_00400 [WPQ35339.1]; SLH34_25880 [WPQ34020.1]; SLH34_10835 [WPQ37316.1]; SLH34_19280 [WPQ32776.1]; SLH34_10075 [WPQ37173.1]; SLH34_10820 [WPQ37313.1]; SLH34_21930 [WPQ33273.1]; SLH34_31010 [WPQ34990.1]; SLH34_24645 [WPQ33790.1]; SLH34_10120 [WPQ37182.1]; SLH34_21550 [WPQ33201.1]; SLH34_00315 (PgaC) [WPQ35322.1]
GT4 (21): SLH34_31025 [WPQ34993.1]; SLH34_31000 [WPQ34988.1]; SLH34_19140 [WPQ32749.1]; SLH34_19175 [WPQ32756.1]; SLH34_12740 [WPQ38333.1]; SLH34_10830 [WPQ37315.1]; SLH34_10845 [WPQ37318.1]; SLH34_10100 [WPQ37178.1]; SLH34_31015 [WPQ34991.1]; SLH34_21380 [WPQ33171.1]; SLH34_19155 [WPQ32752.1]; SLH34_21595 [WPQ33210.1]; SLH34_16540 [WPQ32253.1]; SLH34_03235 [WPQ35881.1]; SLH34_31795 [WPQ35135.1]; SLH34_16525 [WPQ32250.1]; SLH34_19135 [WPQ32748.1]; SLH34_10065 [WPQ38317.1]; SLH34_18890 [WPQ32701.1]; SLH34_16520 [WPQ32249.1]; SLH34_16530 [WPQ32251.1]
GT5 (1): SLH34_10190 (GlgA) [WPQ37195.1]
GT9 (3): SLH34_10070 [WPQ37172.1]; SLH34_19110 (WaaC) [WPQ32743.1]; SLH34_31040 [WPQ34995.1]
GT19 (1): SLH34_02130 (LpxB) [WPQ35668.1]
GT28 (1): SLH34_25045 (MurG) [WPQ33862.1]
GT30 (1): SLH34_19105 [WPQ32742.1]
GT51 (4): SLH34_08615 (PbpC) [WPQ36900.1]; SLH34_23660 (MtgA) [WPQ33599.1]; SLH34_00295 [WPQ35318.1]; SLH34_19495 [WPQ32813.1]
GT73 (2): SLH34_21590 [WPQ33209.1]; SLH34_31160 [WPQ35013.1]
GT104 (1): SLH34_10580 (EarP) [WPQ37268.1]
GT119 (2): SLH34_18560 (RodA) [WPQ32637.1]; SLH34_25040 (FtsW) [WPQ33861.1]
GT121 (1): SLH34_27235 [WPQ34268.1]
GTnc (1): SLH34_19210 (PseG) [WPQ32763.1]
PL1 (1): SLH34_03265 [WPQ38489.1]
CE4 (1): SLH34_29210 (PuuE) [WPQ34650.1]
CE4+GH153 (1): SLH34_00320 (PgaB) [WPQ35323.1]
CE11 (1): SLH34_25075 (LpxC) [WPQ33868.1]
CBM48+GH13 (2): SLH34_10210 (GlgX) [WPQ37199.1]; SLH34_10205 (GlgB) [WPQ37198.1]
CBM50 (3): SLH34_14965 [WPQ38090.1]; SLH34_02780 [WPQ35796.1]; SLH34_17180 (LysM) [WPQ32373.1]